Chorismate biosynthesis in Kyrpidia tusciae DSM 2912

Class: Metabolic intermediate biosynthesis. Proteins placed by automatic annotation (unreviewed entries).

Sub-pathway: chorismate from D-erythrose 4-phosphate and phosphoenolpyruvate
Step 2 of 7: 3-dehydroquinate synthase (EC 4.2.3.4). Genes: aroB (Btus_1722, D5WQ15)
  7-phospho-2-dehydro-3-deoxy-D-arabino-heptonate = 3-dehydroquinate + phosphate [RHEA:21968]
Step 3 of 7: 3-dehydroquinate dehydratase (EC 4.2.1.10). Genes: aroQ (Btus_0714, D5WV66)
  3-dehydroquinate = 3-dehydroshikimate + H2O [RHEA:21096]
Step 4 of 7: shikimate dehydrogenase (NADP(+)) (EC 1.1.1.25). Genes: aroE (Btus_1206, D5WXL2)
  shikimate + NADP(+) = 3-dehydroshikimate + NADPH + H(+) [RHEA:17737]
Step 5 of 7: shikimate kinase (EC 2.7.1.71). Genes: aroK (Btus_0701, D5WUS3)
  shikimate + ATP = 3-phosphoshikimate + ADP + H(+) [RHEA:13121]
Step 6 of 7: 3-phosphoshikimate 1-carboxyvinyltransferase (EC 2.5.1.19). Genes: aroA (Btus_1715, D5WQ08)
  3-phosphoshikimate + phosphoenolpyruvate = 5-O-(1-carboxyvinyl)-3-phosphoshikimate + phosphate [RHEA:21256]
Step 7 of 7: chorismate synthase (EC 4.2.3.5). Genes: aroC (Btus_1723, D5WQ16)
  5-O-(1-carboxyvinyl)-3-phosphoshikimate = chorismate + phosphate [RHEA:21020]
